Pathway: Riboflavin metabolism - Pangasianodon hypophthalmus (striped catfish)
KEGG pathway phyp00740
Organism: Pangasianodon hypophthalmus (striped catfish) (Eukaryotes > Animals > Fishes > Siluriformes)
Genes are placed on KEGG's reference pathway by orthology. The organism may not use every step.
Class: Metabolism > Metabolism of cofactors and vitamins

## Reactions
- Riboflavin => FMN. ATP + Riboflavin <=> ADP + FMN (R00549, EC 2.7.1.26). Catalysed by riboflavin kinase: rfk (113533615).
- FMN => FAD. ATP + FMN <=> Diphosphate + FAD (R00161, EC 2.7.7.2). Catalysed by FAD synthetase: flad1 (113542403).
- FMN => Riboflavin. FMN + H2O <=> Riboflavin + Orthophosphate (R00548, EC 3.1.3.2). Catalysed by tartrate-resistant acid phosphatase type 5: acp5a (113525065), acp5b (113534033); low molecular weight phosphotyrosine protein phosphatase: acp1 (113545624); lysosomal acid phosphatase: acp2 (113546703).
- Riboflavin => Reduced riboflavin. Reduced riboflavin + NADP+ <=> Riboflavin + NADPH + H+ (R05707, EC 1.5.1.30). Catalysed by biliverdin reductase / flavin reductase: blvrb (113526426).
- FAD => FMN. FAD + H2O <=> AMP + FMN (R00160, EC 3.6.1.9). Catalysed by ectonucleotide pyrophosphatase/phosphodiesterase family member 1/3: enpp1 (113528977), 113547134.
- FAD => FADH2. FAD + NADPH + H+ <=> FADH2 + NADP+ (R09520, EC 1.5.1.30). Catalysed by biliverdin reductase / flavin reductase: blvrb.
